Organism: Macrobrachium rosenbergii. Proteins placed by automatic annotation (unreviewed entries).

Sub-pathway: pyruvate from D-glyceraldehyde 3-phosphate
Step 1 of 5: glyceraldehyde-3-phosphate dehydrogenase (phosphorylating) (EC 1.2.1.12); glyceraldehyde-3-phosphate dehydrogenase (NAD(P)(+)) (phosphorylating) (EC 1.2.1.59). Genes: GAPDH (A0A499S904)
  D-glyceraldehyde 3-phosphate + phosphate + NAD(+) = (2R)-3-phospho-glyceroyl phosphate + NADH + H(+) [RHEA:10300]

Pathway: glycolysis (carbohydrate degradation) in Macrobrachium rosenbergii.
